D-Amino acid metabolism - Marinobacter adhaerens
KEGG pathway mad00470
Organism: Marinobacter adhaerens (Prokaryotes > Bacteria > other Gammaproteobacteria > Marinobacter)
Derived from the reference map by orthology, which does not show that the pathway is active here.
Class: Metabolism > Metabolism of other amino acids

## Reactions
- L-Arginine <=> D-Arginine (R00567, EC 5.1.1.10). Catalysed by amino-acid racemase: HP15_1403.
- L-Alanine <=> D-Alanine (R00401, EC 5.1.1.1). Catalysed by alanine racemase: alr (HP15_630).
- D-Alanine => D-Alanyl-D-alanine. ATP + 2 D-Alanine <=> ADP + Orthophosphate + D-Alanyl-D-alanine (R01150, EC 6.3.2.4). Catalysed by D-alanine-D-alanine ligase: ddl (HP15_566).
- L-Glutamine <=> D-Glutamine (R00579, EC 5.1.1.10). Catalysed by amino-acid racemase: HP15_1403.
- D-Glutamate => UDP-N-acetylmuramoyl-L-alanyl-D-glutamate. ATP + UDP-N-acetylmuramoyl-L-alanine + D-Glutamate <=> ADP + Orthophosphate + UDP-N-acetylmuramoyl-L-alanyl-D-glutamate (R02783, EC 6.3.2.9). Catalysed by UDP-N-acetylmuramoylalanine--D-glutamate ligase: murD (HP15_562).
- L-Glutamate <=> D-Glutamate (R00260, EC 5.1.1.3). Catalysed by glutamate racemase: HP15_803.
- L-Serine <=> D-Serine (R00589, EC 5.1.1.10). Catalysed by amino-acid racemase: HP15_1403.
- L-Ornithine <=> D-Ornithine (R00672, EC 5.1.1.10). Catalysed by amino-acid racemase: HP15_1403.
- D-Phenylalanine => Phenylpyruvate. D-Phenylalanine + H2O + Quinone <=> Phenylpyruvate + Ammonia + Hydroquinone (R01374, EC 1.4.5.1). Catalysed by D-amino-acid dehydrogenase: dadA3 (HP15_1596), dadA (HP15_2610), dadA (HP15_3418).
- L-Cysteine <=> D-Cysteine (R00903, EC 5.1.1.10). Catalysed by amino-acid racemase: HP15_1403.
- LL-2,6-Diaminoheptanedioate <=> meso-2,6-Diaminoheptanedioate (R02735, EC 5.1.1.7). Catalysed by diaminopimelate epimerase: dapF (HP15_248).
- meso-2,6-Diaminoheptanedioate => L-Lysine. meso-2,6-Diaminoheptanedioate <=> L-Lysine + CO2 (R00451, EC 4.1.1.20). Catalysed by diaminopimelate decarboxylase: lysA (HP15_247).
- L-Lysine <=> D-Lysine (R00460, EC 5.1.1.10). Catalysed by amino-acid racemase: HP15_1403.
